Pyrimidine degradation in Thermogutta terrifontis R1

Genome GCF_002277955.1 (Planctomycetota); 4 of 7 orthologous groups present.

- PncA, Ureidoacrylate amidohydrolase (COG1335; EC 3.5.1.110): THTE_RS06520 (WP_095414671.1, 211 aa), THTE_RS14320 (WP_095416068.1, 201 aa)
  (1) (Z)-3-ureidoacrylate + H2O + H(+) = (Z)-3-aminoacrylate + NH4(+) + CO2. (2) (Z)-2-methylureidoacrylate + H2O + H(+) = (Z)-2-methylaminoacrylate + NH4(+) + CO2
- RidA, Enamine deaminase RidA (COG0251; EC 3.5.99.10): THTE_RS07510 (WP_095414846.1, 160 aa), THTE_RS08940 (WP_095415110.1, 432 aa), THTE_RS12885 (WP_157732076.1, 407 aa)
  (1) 2-iminobutanoate + H2O = 2-oxobutanoate + NH4(+). (2) 2-iminopropanoate + H2O = pyruvate + NH4(+)
- NfnB, Malonic semialdehyde reductase (COG0778; EC 1.1.1.298): THTE_RS00590 (WP_095413600.1, 169 aa), THTE_RS09195 (WP_207651688.1, 273 aa), THTE_RS13930 (WP_095415997.1, 177 aa)
  3-hydroxypropanoate + NADP(+) = 3-oxopropanoate + NADPH + H(+)
- YdfG, 3-hydroxy acid dehydrogenase (COG4221; 1.1.1.298;EC 1.1.1.381): THTE_RS14265 (WP_095416057.1, 244 aa)
  3-hydroxypropanoate + NADP(+) = 3-oxopropanoate + NADPH + H(+); L-allo-threonine + NADP(+) = aminoacetone + CO2 + NADPH
Not found in this genome: SsuD (COG2141), RutF (COG1853), UraA (COG2233)
